A KEGG organism pathway
Organism: Paenisporosarcina antarctica (Prokaryotes > Bacteria > Bacilli > Paenisporosarcina)
Projected from a reference pathway through KEGG orthologs, so not all of it need apply to this organism.

[Reaction sequence 1]
1. 5-(2-Hydroxyethyl)-4-methylthiazole => 4-Methyl-5-(2-phosphooxyethyl)thiazole. ATP + 5-(2-Hydroxyethyl)-4-methylthiazole <=> ADP + 4-Methyl-5-(2-phosphooxyethyl)thiazole (R04448, EC 2.7.1.50). Catalysed by hydroxyethylthiazole kinase: thiM (E2636_03160).
2. New starting compound: 4-Amino-5-hydroxymethyl-2-methylpyrimidine => 4-Amino-2-methyl-5-(phosphooxymethyl)pyrimidine. ATP + 4-Amino-5-hydroxymethyl-2-methylpyrimidine <=> ADP + 4-Amino-2-methyl-5-(phosphooxymethyl)pyrimidine (R03471, EC 2.7.1.49). Catalysed by hydroxymethylpyrimidine/phosphomethylpyrimidine kinase: thiD (E2636_03165).
3. 4-Amino-2-methyl-5-(phosphooxymethyl)pyrimidine => 4-Amino-5-hydroxymethyl-2-methylpyrimidine diphosphate. ATP + 4-Amino-2-methyl-5-(phosphooxymethyl)pyrimidine <=> ADP + 4-Amino-5-hydroxymethyl-2-methylpyrimidine diphosphate (R04509, EC 2.7.4.7). Catalysed by hydroxymethylpyrimidine/phosphomethylpyrimidine kinase: thiD.
4. 4-Amino-5-hydroxymethyl-2-methylpyrimidine diphosphate + 4-Methyl-5-(2-phosphooxyethyl)thiazole => Thiamin monophosphate. 4-Amino-5-hydroxymethyl-2-methylpyrimidine diphosphate + 4-Methyl-5-(2-phosphooxyethyl)thiazole <=> Diphosphate + Thiamin monophosphate (R03223, EC 2.5.1.3). Catalysed by thiamine-phosphate pyrophosphorylase: E2636_03170.

[Reaction sequence 2 (genes listed for only part of it)]
1. Sulfur-carrier protein => Adenylyl-[sulfur-carrier protein]. Sulfur-carrier protein + ATP <=> Adenylyl-[sulfur-carrier protein] + Diphosphate (R07459, EC 2.7.7.73). Catalysed by sulfur carrier protein ThiS adenylyltransferase: E2636_03685.
2. Adenylyl-[sulfur-carrier protein] => Thiocarboxy-[sulfur-carrier protein]. [Enzyme]-S-sulfanylcysteine + Adenylyl-[sulfur-carrier protein] + Reduced acceptor <=> AMP + Thiocarboxy-[sulfur-carrier protein] + [Enzyme]-cysteine + Acceptor (R07461, EC 2.8.1.4). Catalysed by tRNA uracil 4-sulfurtransferase: thiI (E2636_05760).
3. New starting compound: Glycine => Iminoglycine. Glycine + Oxygen <=> Iminoglycine + Hydrogen peroxide (R07463, EC 1.4.3.19). Catalysed by glycine oxidase: thiO (E2636_03670).
4. 1-Deoxy-D-xylulose 5-phosphate + Iminoglycine + Thiocarboxy-[sulfur-carrier protein] => 2-[(2R,5Z)-2-Carboxy-4-methylthiazol-5(2H)-ylidene]ethyl phosphate. 1-Deoxy-D-xylulose 5-phosphate + Iminoglycine + Thiocarboxy-[sulfur-carrier protein] <=> 2-[(2R,5Z)-2-Carboxy-4-methylthiazol-5(2H)-ylidene]ethyl phosphate + Sulfur-carrier protein + 2 H2O (R10247, EC 2.8.1.10). Catalysed by thiazole synthase: E2636_03680.
5. 2-[(2R,5Z)-2-Carboxy-4-methylthiazol-5(2H)-ylidene]ethyl phosphate <=> 2-(2-Carboxy-4-methylthiazol-5-yl)ethyl phosphate (R09977, EC 5.3.99.10). Catalysed by thiazole tautomerase (transcriptional regulator TenI): tenI (E2636_03665).
6. New starting compound: Aminoimidazole ribotide => 4-Amino-2-methyl-5-(phosphooxymethyl)pyrimidine. Reaction R03472. No gene is listed for this step.
7. 4-Amino-2-methyl-5-(phosphooxymethyl)pyrimidine => 4-Amino-5-hydroxymethyl-2-methylpyrimidine diphosphate. Reaction R04509 (thiD), as in step 3 of reaction sequence 1.
8. 4-Amino-5-hydroxymethyl-2-methylpyrimidine diphosphate + 2-(2-Carboxy-4-methylthiazol-5-yl)ethyl phosphate => Thiamin monophosphate. 4-Amino-5-hydroxymethyl-2-methylpyrimidine diphosphate + 2-(2-Carboxy-4-methylthiazol-5-yl)ethyl phosphate <=> Thiamin monophosphate + Diphosphate + CO2 (R10712, EC 2.5.1.3). Catalysed by thiamine-phosphate pyrophosphorylase: E2636_03170.
9. Thiamin monophosphate => Thiamin diphosphate. Reaction R00617. No gene is listed for this step.

[Further reactions]
  Thiamin monophosphate => Thiamine. Thiamin monophosphate + H2O <=> Thiamine + Orthophosphate (R02135, EC 3.1.3.1, 3.1.3.100). Catalysed by alkaline phosphatase: E2636_16040; ribosome biogenesis GTPase / thiamine phosphate phosphatase: rsgA (E2636_04320), rsgA (E2636_10295).
  Thiamine => Thiamin diphosphate. ATP + Thiamine <=> AMP + Thiamin diphosphate (R00619, EC 2.7.6.2). Catalysed by thiamine pyrophosphokinase: E2636_10285.
  Thiamin diphosphate => Thiamin monophosphate. Thiamin diphosphate + H2O <=> Thiamin monophosphate + Orthophosphate (R00615, EC 3.6.1.-). Catalysed by ribosome biogenesis GTPase / thiamine phosphate phosphatase: rsgA.
  Thiamin diphosphate => Thiamin triphosphate. Thiamin diphosphate + ADP <=> Thiamin triphosphate + AMP (R11319, EC 2.7.4.3). Catalysed by adenylate kinase: E2636_00920.
  Thiamine => 4-Amino-5-hydroxymethyl-2-methylpyrimidine + 5-(2-Hydroxyethyl)-4-methylthiazole. Thiamine + H2O <=> 4-Amino-5-hydroxymethyl-2-methylpyrimidine + 5-(2-Hydroxyethyl)-4-methylthiazole + H+ (R02133, EC 3.5.99.2). Catalysed by thiaminase (transcriptional activator TenA): tenA (E2636_03155), tenA (E2636_03660).
  4-Amino-5-aminomethyl-2-methylpyrimidine => 4-Amino-5-hydroxymethyl-2-methylpyrimidine. 4-Amino-5-aminomethyl-2-methylpyrimidine + H2O <=> 4-Amino-5-hydroxymethyl-2-methylpyrimidine + Ammonia (R09993, EC 3.5.99.2). Catalysed by thiaminase (transcriptional activator TenA): tenA.
  D-Glyceraldehyde 3-phosphate + Pyruvate => 1-Deoxy-D-xylulose 5-phosphate. Pyruvate + D-Glyceraldehyde 3-phosphate <=> 1-Deoxy-D-xylulose 5-phosphate + CO2 (R05636, EC 2.2.1.7). Catalysed by 1-deoxy-D-xylulose-5-phosphate synthase: E2636_07290.
  [Enzyme]-cysteine + L-Cysteine => [Enzyme]-S-sulfanylcysteine. [Enzyme]-cysteine + L-Cysteine <=> [Enzyme]-S-sulfanylcysteine + L-Alanine (R07460, EC 2.8.1.7). Catalysed by cysteine desulfurase: E2636_04610, E2636_05755, E2636_06660.

The pathway described above: Thiamine metabolism - Paenisporosarcina antarctica
KEGG pathway panc00730
Class: Metabolism > Metabolism of cofactors and vitamins

[Modules complete in this genome]
  Thiamine salvage pathway, HMP/HET => TMP (M00899)
